Klebsiella pneumoniae KP64
==========================

Carbohydrate-active enzymes of this genome, by CAZy family (locus or protein name [GenBank protein]).
Taxonomy ID: 573
Lineage: cellular organisms; Bacteria; Pseudomonadati; Pseudomonadota; Gammaproteobacteria; Enterobacterales; Enterobacteriaceae; Klebsiella; complex; Klebsiella pneumoniae
Glycoside Hydrolases (GH) in 69 proteins; GlycosylTransferases (GT) in 48 proteins; Polysaccharide Lyases (PL) in 1 proteins; Carbohydrate Esterases (CE) in 5 proteins; Carbohydrate-Binding Modules (CBM) in 13 proteins

GH1
  TRKP064_2089 [BBE61183.1]
  TRKP064_3337 [BBE62431.1]
  TRKP064_0483 [BBE59577.1]
  TRKP064_0777 [BBE59871.1]
  TRKP064_0759 [BBE59853.1]
  TRKP064_1315 [BBE60409.1]
  TRKP064_1067 [BBE60161.1]
  TRKP064_0571 [BBE59665.1]
GH2
  TRKP064_2778 [BBE61872.1]
  TRKP064_2476 [BBE61570.1]
GH3
  TRKP064_1324 [BBE60418.1]
  TRKP064_3057 [BBE62151.1]
GH4
  TRKP064_2792 [BBE61886.1]
  TRKP064_5192 [BBE64286.1]
  TRKP064_2879 [BBE61973.1]
  TRKP064_5119 [BBE64213.1]
  TRKP064_4405 [BBE63499.1]
  TRKP064_4545 [BBE63639.1]
  TRKP064_2388 [BBE61482.1]
GH5+CBM35
  TRKP064_0758 [BBE59852.1]
GH8
  TRKP064_5320 [BBE64414.1]
  TRKP064_5328 [BBE64422.1]
GH13
  TRKP064_5273 [BBE64367.1]
  TRKP064_1521 [BBE60615.1]
  TRKP064_2220 [BBE61314.1]
  TRKP064_4403 [BBE63497.1]
GH18
  TRKP064_2913 [BBE62007.1]
GH19
  TRKP064_0940 [BBE60034.1]
GH23
  TRKP064_4609 [BBE63703.1]
  TRKP064_0428 [BBE59522.1]
  TRKP064_1708 [BBE60802.1]
  TRKP064_4212 [BBE63306.1]
  TRKP064_0985 [BBE60079.1]
GH23+CBM50+CBM50
  TRKP064_3977 [BBE63071.1]
GH24
  TRKP064_1590 [BBE60684.1]
  TRKP064_2961 [BBE62055.1]
GH31
  TRKP064_3332 [BBE62426.1]
  TRKP064_5190 [BBE64284.1]
GH32
  TRKP064_3678 [BBE62772.1]
  TRKP064_0558 [BBE59652.1]
GH36
  TRKP064_4830 [BBE63924.1]
GH37
  TRKP064_5343 [BBE64437.1]
  TRKP064_1710 [BBE60804.1]
GH42
  TRKP064_3760 [BBE62854.1]
  TRKP064_4442 [BBE63536.1]
GH43
  TRKP064_4093 [BBE63187.1]
GH43+CBM91
  TRKP064_0398 [BBE59492.1]
  TRKP064_4343 [BBE63437.1]
GH53
  TRKP064_3761 [BBE62855.1]
GH77
  TRKP064_0035 [BBE59129.1]
GH78
  TRKP064_2237 [BBE61331.1]
  TRKP064_2168 [BBE61262.1]
GH102
  TRKP064_0657 [BBE59751.1]
GH103
  TRKP064_0795 [BBE59889.1]
GH105
  TRKP064_1550 [BBE60644.1]
GH108
  TRKP064_2597 [BBE61691.1]
GH186
  TRKP064_3098 [BBE62192.1]
  TRKP064_2107 [BBE61201.1]
GHnc
  TRKP064_5274 [BBE64368.1]
  TRKP064_p0091 [BBE64590.1]
  TRKP064_1475 [BBE60569.1]
  TRKP064_2748 (fragment) [BBE61842.1]
  TRKP064_2747 (fragment) [BBE61841.1]
  TRKP064_3066 [BBE62160.1]
GT2
  TRKP064_5235 [BBE64329.1]
  TRKP064_1410 [BBE60504.1]
  TRKP064_3097 [BBE62191.1]
  TRKP064_5380 [BBE64474.1]
  TRKP064_5326 [BBE64420.1]
  TRKP064_5315 [BBE64409.1]
  TRKP064_5250 [BBE64344.1]
  TRKP064_1414 [BBE60508.1]
  TRKP064_5237 [BBE64331.1]
  TRKP064_2772 [BBE61866.1]
  TRKP064_4534 [BBE63628.1]
GT4
  TRKP064_1413 (fragment) [BBE60507.1]
  TRKP064_5239 [BBE64333.1]
  TRKP064_1390 [BBE60484.1]
  TRKP064_1411 (fragment) [BBE60505.1]
  TRKP064_1391 [BBE60485.1]
  TRKP064_5238 [BBE64332.1]
  TRKP064_3179 [BBE62273.1]
GT4+GT2
  TRKP064_4347 [BBE63441.1]
GT5
  TRKP064_0027 [BBE59121.1]
GT9
  TRKP064_5246 (fragment) [BBE64340.1]
  TRKP064_5245 [BBE64339.1]
  TRKP064_5242 [BBE64336.1]
  TRKP064_2935 [BBE62029.1]
  TRKP064_5240 [BBE64334.1]
GT19
  TRKP064_4003 [BBE63097.1]
GT20
  TRKP064_1547 [BBE60641.1]
GT26
  TRKP064_4743 [BBE63837.1]
GT28
  TRKP064_4113 [BBE63207.1]
GT30
  TRKP064_5236 [BBE64330.1]
GT35
  TRKP064_0034 [BBE59128.1]
  TRKP064_0028 [BBE59122.1]
  TRKP064_3169 [BBE62263.1]
GT51
  TRKP064_4036 [BBE63130.1]
  TRKP064_0209 [BBE59303.1]
  TRKP064_1018 [BBE60112.1]
  TRKP064_0055 [BBE59149.1]
GT56
  TRKP064_4745 [BBE63839.1]
GT73
  TRKP064_5244 [BBE64338.1]
GT83
  TRKP064_5383 [BBE64477.1]
GT111+GT8
  TRKP064_1408 [BBE60502.1]
GT119
  TRKP064_4114 [BBE63208.1]
  TRKP064_3510 [BBE62604.1]
GT120
  TRKP064_4744 [BBE63838.1]
GT121
  TRKP064_5243 [BBE64337.1]
GTnc
  TRKP064_1392 [BBE60486.1]
PL22
  TRKP064_0551 [BBE59645.1]
CE4
  TRKP064_2276 [BBE61370.1]
CE4+GH153
  TRKP064_4533 [BBE63627.1]
CE8
  TRKP064_3397 [BBE62491.1]
CE9
  TRKP064_3484 [BBE62578.1]
CE11
  TRKP064_4107 [BBE63201.1]
CBM34+GH13
  TRKP064_3852 [BBE62946.1]
CBM41+CBM48+GH13
  TRKP064_4041 [BBE63135.1]
CBM48+GH13
  TRKP064_0024 [BBE59118.1]
  TRKP064_0025 [BBE59119.1]
CBM50
  TRKP064_1637 [BBE60731.1]
  TRKP064_2340 [BBE61434.1]
  TRKP064_0501 [BBE59595.1]
  TRKP064_0724 [BBE59818.1]